L-threonine biosynthesis in Neonectria ditissima

Class: Amino-acid biosynthesis. Proteins placed by automatic annotation (unreviewed entries).

Sub-pathway: L-threonine from L-aspartate
Step 2 of 5: aspartate-semialdehyde dehydrogenase (EC 1.2.1.11). Genes: AK830_g7768 (A0A0P7ALX6)
  L-aspartate 4-semialdehyde + phosphate + NADP(+) = 4-phospho-L-aspartate + NADPH + H(+) [RHEA:24284]
Step 3 of 5: homoserine dehydrogenase (EC 1.1.1.3). Genes: AK830_g4013 (A0A0P7BPA0)
  L-homoserine + NADP(+) = L-aspartate 4-semialdehyde + NADPH + H(+) [RHEA:15761]
Step 4 of 5: homoserine kinase (EC 2.7.1.39). Genes: AK830_g7527 (A0A0P7BF70)
  L-homoserine + ATP = O-phospho-L-homoserine + ADP + H(+) [RHEA:13985]
Step 5 of 5: threonine synthase (EC 4.2.3.1). Genes: AK830_g7232 (A0A0P7BFD7)
  O-phospho-L-homoserine + H2O = L-threonine + phosphate [RHEA:10840]
